A KEGG organism pathway
Organism: Citrifermentans bemidjiense (Prokaryotes > Bacteria > Thermodesulfobacteriota > Citrifermentans)
Derived from the reference map by orthology, which does not show that the pathway is active here.

Interactions and regulation (reference wiring, genes placed by orthology):
  Key: -> activation, -| inhibition, => induced expression, =| repressed expression, --- binding, -+- dissociation, ..> indirect effect, -/- lost interaction, ... state change.
  nifS -> Gbem_0089 [TST]
  nifS -> moeB

Genes:
  nifS (Gbem_1569): nitrogen fixation iron-sulfur cluster assembly cysteine desulfurase NifS [K04487; EC 2.8.1.7]
  Gbem_0089: rhodanese homology domain pair protein [K01011; EC 2.8.1.1, 2.8.1.2]
  Gbem_0082: thiamin biosynthesis protein ThiI-related adenine nucleotide alpha hydrolase superfamily protein [K00566; EC 2.8.1.13]
  mnmA-1 (Gbem_1976): tRNA (5-carboxymethylaminomethyl-2-thio-U34)-thioltransferase [K00566; EC 2.8.1.13]
  mnmA-2 (Gbem_3268): tRNA (5-carboxymethylaminomethyl-2-thio-U34)-thioltransferase [K00566; EC 2.8.1.13]
  moaA-1 (Gbem_1354): pyranopterin triphosphate synthase [K03639; EC 4.1.99.22]
  moaA-2 (Gbem_1436): pyranopterin triphosphate synthase [K03639; EC 4.1.99.22]
  moaA-3 (Gbem_2272): pyranopterin triphosphate synthase [K03639; EC 4.1.99.22]
  moeB (Gbem_1350): molybdopterin biosynthesis sulfur carrier protein sulfurylase [K21029; EC 2.7.7.80]
  moaC-1 (Gbem_1348): pyranopterin monophosphate cyclase [K03637; EC 4.6.1.17]
  moaC-2 (Gbem_2274): pyranopterin monophosphate cyclase [K03637; EC 4.6.1.17]
  moaB (Gbem_2275): molybdopterin adenylyltransferase MoaB, putative [K03831; EC 2.7.7.75]
  thiS-1 (Gbem_0654): thiamin biosynthesis sulfur carrier protein [K03154]
  thiS-2 (Gbem_1981): thiamin biosynthesis sulfur carrier protein [K03154]
  Gbem_1979: zinc-dependent isopeptidase [K21140; EC 3.13.1.6]

This pathway is Sulfur relay system - Citrifermentans bemidjiense.
KEGG pathway gbm04122
Class: Genetic Information Processing > Folding, sorting and degradation

Ubiquitin and ubiquitin-like proteins (Ubls) are signalling messengers that control many cellular functions, such as cell proliferation, apoptosis, and DNA repair. It is suggested that Ub-protein modification evolved from prokaryotic sulfurtransfer systems. Molybdenum cofactor (Moco) and thiamin are sulfur-containing cofactors whose biosynthesis includes a key sulfur transfer step that uses unique sulfur carrier proteins, MoaD and ThiS. Ubiquitin, MoaD, and ThiS are all structurally related proteins whose C-termini are activated through adenylation by homologous E1-like enzymes. s2T biosynthesis may share similar chemistry with Moco and thiamin synthesis. In Saccharomyces cerevisiae, Urm1 and Uba4 function as part of a ubl protein conjugation system, though they have sequence homology to bacterial sulfur-transfer enzymes and the ability to function in sulfur transfer.
